AMP biosynthesis via salvage pathway in Blattabacterium cuenoti STAT

Class: Purine metabolism. Proteins placed by automatic annotation (unreviewed entries).

Sub-pathway: AMP from ADP
Step 1 of 1: adenylate kinase (EC 2.7.4.3). Genes: adk (STAT_423, A0A224AL34)
  AMP + ATP = 2 ADP [RHEA:12973]
